Minicystis-rosea (paromita98/RECONSTRUCTION-OF-GENOME-SCALE-METABOLIC-MODEL): androstenedione degradation II (anaerobic)
Organism: Minicystis rosea
55 reactions and 4 genes.

1. Succinyl-CoA:acetyl-CoA C-acyltransferase (rxn00598_c0), EC 2.3.1.16
   CoA + 3-Oxoadipyl-CoA -> Acetyl-CoA + Succinyl-CoA  (cytosol)
   Genes: NZ_CP016211_1_11582027_11580759 or NZ_CP016211_1_11746263_11747450
   KEGG R00829; MetaNetX MNXR94967

2. acetyl-CoA:propanoyl-CoA 2-C-acetyltransferase (rxn00676_c0), EC 2.3.1.16
   Acetyl-CoA + Propionyl-CoA <-> CoA + 2-Methylacetoacetyl-CoA  (cytosol)
   Genes: NZ_CP016211_1_11582027_11580759 or NZ_CP016211_1_11746263_11747450
   KEGG R00927; MetaNetX MNXR95195

3. butanoyl-CoA:acetyl-CoA C-butanoyltransferase (rxn00874_c0), EC 2.3.1.16, 2.3.1.9
   Acetyl-CoA + Butyryl-CoA <-> CoA + 3-Oxohexanoyl-CoA  (cytosol)
   Genes: NZ_CP016211_1_11582027_11580759 or NZ_CP016211_1_11746263_11747450
   KEGG R01177; MetaNetX MNXR95196

4. (S)-Hydroxyhexanoyl-CoA:NAD+ oxidoreductase (rxn03249_c0), EC 1.1.1.35
   NAD + (S)-Hydroxyhexanoyl-CoA <-> H+ + NADH + 3-Oxohexanoyl-CoA  (cytosol)
   Genes: NZ_CP016211_1_11580693_11578555 or NZ_CP016211_1_3588381_3586222
   KEGG R04748; MetaNetX MNXR100543

5. Octanoyl-CoA:acetyl-CoA C-acyltransferase (rxn02680_c0), EC 2.3.1.16
   Acetyl-CoA + Octanoyl-CoA <-> CoA + 3-Oxodecanoyl-CoA  (cytosol)
   Genes: NZ_CP016211_1_11582027_11580759 or NZ_CP016211_1_11746263_11747450
   KEGG R03778; MetaNetX MNXR95198

6. (S)-Hydroxydecanoyl-CoA:NAD+ oxidoreductase (rxn03244_c0), EC 1.1.1.35
   NAD + (S)-Hydroxydecanoyl-CoA <-> H+ + NADH + 3-Oxodecanoyl-CoA  (cytosol)
   Genes: NZ_CP016211_1_11580693_11578555 or NZ_CP016211_1_3588381_3586222
   KEGG R04743; MetaNetX MNXR100545

7. myristoyl-CoA:acetylCoA C-myristoyltransferase (rxn02804_c0), EC 2.3.1.16
   Acetyl-CoA + Myristoyl-CoA <-> CoA + 3-Oxopalmitoyl-CoA  (cytosol)
   Genes: NZ_CP016211_1_11582027_11580759 or NZ_CP016211_1_11746263_11747450
   KEGG R03991; MetaNetX MNXR95203

8. (S)-3-Hydroxyhexadecanoyl-CoA:NAD+ oxidoreductase (rxn03239_c0), EC 1.1.1.35
   NAD + (S)-3-Hydroxyhexadecanoyl-CoA <-> H+ + NADH + 3-Oxopalmitoyl-CoA  (cytosol)
   Genes: NZ_CP016211_1_11580693_11578555 or NZ_CP016211_1_3588381_3586222
   KEGG R04737; MetaNetX MNXR100548

9. Decanoyl-CoA:acetyl-CoA C-acyltransferase (rxn03243_c0), EC 2.3.1.16
   Acetyl-CoA + Decanoyl-CoA <-> CoA + 3-Oxododecanoyl-CoA  (cytosol)
   Genes: NZ_CP016211_1_11582027_11580759 or NZ_CP016211_1_11746263_11747450
   KEGG R04742; MetaNetX MNXR95200

10. (S)-3-Hydroxydodecanoyl-CoA:NAD+ oxidoreductase (rxn03242_c0), EC 1.1.1.35
   NAD + (S)-3-Hydroxydodecanoyl-CoA <-> H+ + NADH + 3-Oxododecanoyl-CoA  (cytosol)
   Genes: NZ_CP016211_1_11580693_11578555 or NZ_CP016211_1_3588381_3586222
   KEGG R04741; MetaNetX MNXR100546

11. Hexanoyl-CoA:acetyl-CoA C-acyltransferase (rxn03248_c0), EC 2.3.1.16
   Acetyl-CoA + Hexanoyl-CoA <-> CoA + 3-Oxooctanoyl-CoA  (cytosol)
   Genes: NZ_CP016211_1_11582027_11580759 or NZ_CP016211_1_11746263_11747450
   KEGG R04747; MetaNetX MNXR109092

12. (S)-Hydroxyoctanoyl-CoA:NAD+ oxidoreductase (rxn03246_c0), EC 1.1.1.35
   NAD + (S)-Hydroxyoctanoyl-CoA <-> H+ + NADH + 3-Oxooctanoyl-CoA  (cytosol)
   Genes: NZ_CP016211_1_11580693_11578555 or NZ_CP016211_1_3588381_3586222
   KEGG R04745; MetaNetX MNXR100544

13. rxn03796 (rxn03796_c0), EC 2.3.1.16
   CoA + Benzoyl acetyl-CoA <-> H+ + Acetyl-CoA + Benzoyl-CoA  (cytosol)
   Genes: NZ_CP016211_1_11582027_11580759 or NZ_CP016211_1_11746263_11747450
   KEGG R05506; MetaNetX MNXR109642

14. Acyl-CoA:acetyl-CoA C-acyltransferase (rxn05831_c0), EC 2.3.1.16
   Acetyl-CoA + Acyl-CoA <-> CoA + 3-Oxoacyl-CoA  (cytosol)
   Genes: NZ_CP016211_1_11582027_11580759 or NZ_CP016211_1_11746263_11747450
   KEGG R00391; MetaNetX MNXR100928

15. (3S)-3-Hydroxyacyl-CoA:NAD+ oxidoreductase (rxn06037_c0), EC 1.1.1.35
   NAD + (S)-3-Hydroxyacyl-CoA <-> H+ + NADH + 3-Oxoacyl-CoA  (cytosol)
   Genes: NZ_CP016211_1_11580693_11578555 or NZ_CP016211_1_3588381_3586222
   KEGG R01778; MetaNetX MNXR100551

16. Lauroyl-CoA:acetyl-CoA C-acyltransferase (rxn06510_c0), EC 2.3.1.16
   Acetyl-CoA + Lauroyl-CoA <-> CoA + 3-Oxotetradecanoyl-CoA  (cytosol)
   Genes: NZ_CP016211_1_11582027_11580759 or NZ_CP016211_1_11746263_11747450
   KEGG R03858; MetaNetX MNXR95201

17. (S)-3-Hydroxytetradecanoyl-CoA:NAD+ oxidoreductase (rxn06777_c0), EC 1.1.1.35
   H+ + NADH + 3-Oxotetradecanoyl-CoA -> NAD + (S)-3-Hydroxytetradecanoyl-CoA  (cytosol)
   Genes: NZ_CP016211_1_11580693_11578555 or NZ_CP016211_1_3588381_3586222
   KEGG R04739; MetaNetX MNXR100547

18. rxn07681 (rxn07681_c0), EC 2.3.1.16
   Acetyl-CoA + OPC6-CoA <-> CoA + 3-Oxo-OPC8-CoA  (cytosol)
   Genes: NZ_CP016211_1_11582027_11580759 or NZ_CP016211_1_11746263_11747450
   KEGG R07891; MetaNetX MNXR111474

19. rxn07680 (rxn07680_c0), EC 1.1.1.35
   NAD + 3-Hydroxy-OPC8-CoA <-> H+ + NADH + 3-Oxo-OPC8-CoA  (cytosol)
   Genes: NZ_CP016211_1_11580693_11578555 or NZ_CP016211_1_3588381_3586222
   KEGG R07890; MetaNetX MNXR111473

20. rxn07685 (rxn07685_c0), EC 2.3.1.16
   Acetyl-CoA + OPC4-CoA <-> CoA + 3-Oxo-OPC6-CoA  (cytosol)
   Genes: NZ_CP016211_1_11582027_11580759 or NZ_CP016211_1_11746263_11747450
   KEGG R07895; MetaNetX MNXR111478

21. rxn07684 (rxn07684_c0), EC 1.1.1.35
   NAD + 3-Hydroxy-OPC6-CoA <-> H+ + NADH + 3-Oxo-OPC6-CoA  (cytosol)
   Genes: NZ_CP016211_1_11580693_11578555 or NZ_CP016211_1_3588381_3586222
   KEGG R07894; MetaNetX MNXR111477

22. rxn07689 (rxn07689_c0), EC 2.3.1.16
   Acetyl-CoA + (+)-7-Isojasmonic acid CoA <-> CoA + 3-Oxo-OPC4-CoA  (cytosol)
   Genes: NZ_CP016211_1_11582027_11580759 or NZ_CP016211_1_11746263_11747450
   KEGG R07899; MetaNetX MNXR111482

23. rxn07688 (rxn07688_c0), EC 1.1.1.35
   NAD + 3-Hydroxy-OPC4-CoA <-> H+ + NADH + 3-Oxo-OPC4-CoA  (cytosol)
   Genes: NZ_CP016211_1_11580693_11578555 or NZ_CP016211_1_3588381_3586222
   KEGG R07898; MetaNetX MNXR111481

24. rxn07727 (rxn07727_c0), EC 2.3.1.16
   Acetyl-CoA + (4Z,7Z,10Z,13Z,16Z,19Z)-Docosahexaenoyl-CoA <-> CoA + (6Z,9Z,12Z,15Z,18Z,21Z)-3-Oxotetracosahexa-6,9,12,15,18,21-enoyl-CoA  (cytosol)
   Genes: NZ_CP016211_1_11582027_11580759 or NZ_CP016211_1_11746263_11747450
   KEGG R07937; MetaNetX MNXR111520

25. rxn07743 (rxn07743_c0), EC 2.3.1.16
   Acetyl-CoA + (4Z,7Z,10Z,13Z,16Z)-Docosapentaenoyl-CoA <-> CoA + (6Z,9Z,12Z,15Z,18Z)-3-Oxotetracosapenta-6,9,12,15,18-enoyl-CoA  (cytosol)
   Genes: NZ_CP016211_1_11582027_11580759 or NZ_CP016211_1_11746263_11747450
   KEGG R07953; MetaNetX MNXR111536

26. 7-methyl-3-oxo-6-octenoyl-CoA:acetyl-CoA C-acyltransferase (rxn07880_c0), EC 2.3.1.16
   CoA + 7-Methyl-3-oxo-6-octenoyl-CoA <-> Acetyl-CoA + 5-Methylhex-4-enoyl-CoA  (cytosol)
   Genes: NZ_CP016211_1_11582027_11580759 or NZ_CP016211_1_11746263_11747450
   KEGG R08091; MetaNetX MNXR111670

27. 3-methylcrotonyl-CoA:acetyl-CoA C-acyltransferase (rxn07884_c0), EC 2.3.1.16
   CoA + 5-Methyl-3-oxo-4-hexenoyl-CoA <-> H+ + Acetyl-CoA + Dimethylacryloyl-CoA  (cytosol)
   Genes: NZ_CP016211_1_11582027_11580759 or NZ_CP016211_1_11746263_11747450
   KEGG R08095; MetaNetX MNXR111674

28. 3beta-Hydroxyandrost-5-en-17-one:NAD+ 3-oxidoreductase/delta5-delta-4 isomerase (rxn01337_c0), EC 1.1.1.145
   NAD + DHA <-> H+ + NADH + Androstenedione  (cytosol)
   KEGG R01837; MetaNetX MNXR107198

29. 3beta-Hydroxyandrost-5-en-17-one:NADP+ 3-oxidoreductase (rxn01339_c0), EC 1.1.1.145
   NADP + DHA <-> H+ + NADPH + Androstenedione  (cytosol)

30. (S)-3-Hydroxybutanoyl-CoA:NAD+ oxidoreductase (rxn01451_c0), EC 1.1.1.35
   NAD + (S)-3-Hydroxybutyryl-CoA <-> H+ + NADH + Acetoacetyl-CoA  (cytosol)
   Genes: NZ_CP016211_1_11580693_11578555 or NZ_CP016211_1_3588381_3586222
   KEGG R01975; MetaNetX MNXR100541

31. Pregnenolone:NAD+ 3-oxidoreductase (rxn01586_c0), EC 1.1.1.145
   NAD + Pregnenolone <-> H+ + NADH + Progesterone  (cytosol)
   KEGG R02216; MetaNetX MNXR107382

32. Pregnenolone:NADP+ 3-oxidoreductase (rxn01587_c0), EC 1.1.1.145
   NADP + Pregnenolone <-> H+ + NADPH + Progesterone  (cytosol)

33. Testosterone delta5-delat4-isomerase (rxn01809_c0), EC 1.1.1.145
   H+ + NADH + Testosterone <-> NAD + Androstenediol  (cytosol)
   KEGG R02499; MetaNetX MNXR107545

34. Testosterone delta5-delat4-isomerase (rxn01810_c0), EC 1.1.1.145
   H+ + NADPH + Testosterone <-> NADP + Androstenediol  (cytosol)

35. Cortisol delta5-delat4-isomerase (rxn02038_c0), EC 1.1.1.145
   H+ + NADH + Cortisol <-> NAD + 11beta,17alpha,21-Trihydroxypregnenolone  (cytosol)
   KEGG R02840; MetaNetX MNXR107768

36. Cortisol delta5-delat4-isomerase (rxn02040_c0), EC 1.1.1.145
   H+ + NADPH + Cortisol <-> NADP + 11beta,17alpha,21-Trihydroxypregnenolone  (cytosol)

37. 3beta-Hydroxy-delta5-steroid:NAD+ 3-oxidoreductase (rxn02272_c0), EC 1.1.1.145
   NAD + 3beta-Hydroxy-delta5-steroid <-> H+ + NADH + 3-Oxo-delta5-steroid  (cytosol)
   KEGG R03176; MetaNetX MNXR108004

38. 17alpha-Hydroxypregnenolone:NAD+ 3-oxidoreductase (rxn02385_c0), EC 1.1.1.145
   NAD + 17alpha-Hydroxypregnenolone <-> H+ + NADH + 17alpha-Hydroxyprogesterone  (cytosol)
   KEGG R03327; MetaNetX MNXR108096

39. 17alpha-Hydroxypregnenolone:NADP+ 3-oxidoreductase (rxn02386_c0), EC 1.1.1.145
   NADP + 17alpha-Hydroxypregnenolone <-> H+ + NADPH + 17alpha-Hydroxyprogesterone  (cytosol)

40. 21-Hydroxypregnenolone:NAD+ 3-oxidoreductase (rxn02905_c0), EC 1.1.1.145
   NAD + 21-Hydroxypregnenolone <-> H+ + NADH + DOC  (cytosol)
   KEGG R04163; MetaNetX MNXR108701

41. 21-Hydroxypregnenolone:NADP+ 3-oxidoreductase (rxn02906_c0), EC 1.1.1.145
   NADP + 21-Hydroxypregnenolone <-> H+ + NADPH + DOC  (cytosol)

42. 16alpha-Hydroxyandrost-4-ene-3,17-dione delta5-delat4-isomerase (rxn03198_c0), EC 1.1.1.145
   H+ + NADH + 4-Androsten-16alpha-ol-3,17-dione <-> NAD + 16alpha-Hydroxydehydroepiandrosterone  (cytosol)
   KEGG R04678; MetaNetX MNXR109040

43. 16alpha-Hydroxyandrost-4-ene-3,17-dione delta5-delat4-isomerase (rxn03199_c0), EC 1.1.1.145
   H+ + NADPH + 4-Androsten-16alpha-ol-3,17-dione <-> NADP + 16alpha-Hydroxydehydroepiandrosterone  (cytosol)

44. 3alpha,7alpha,24-trihydroxy-5beta-cholestanoyl-CoA:NAD+ oxidoreductase (rxn03287_c0), EC 1.1.1.35
   NAD + 3alpha,7alpha,24-Trihydroxy-5beta-cholestanoyl-CoA <-> H+ + NADH + 3alpha,7alpha-Dihydroxy-5beta-24-oxocholestanoyl-CoA  (cytosol)
   Genes: NZ_CP016211_1_11580693_11578555 or NZ_CP016211_1_3588381_3586222
   KEGG R04810; MetaNetX MNXR109134

45. acetyl-CoA C-acyltransferase, putative / 3-ketoacyl-CoA thiolase, putative (rxn03288_c0), EC 2.3.1.16
   CoA + 3alpha,7alpha-Dihydroxy-5beta-24-oxocholestanoyl-CoA -> Propionyl-CoA + Chenodeoxyglycocholoyl-CoA  (cytosol)
   Genes: NZ_CP016211_1_11582027_11580759 or NZ_CP016211_1_11746263_11747450

46. 3alpha,7alpha,12alpha,24-tetrahydroxy-5beta-cholestanoyl-CoA:NAD+ oxidoreductase (rxn03289_c0), EC 1.1.1.35
   NAD + 3alpha,7alpha,12alpha,24-Tetrahydroxy-5beta-cholestanoyl-CoA <-> H+ + NADH + 3alpha,7alpha,12alpha-Trihydroxy-5beta-24-oxocholestanoyl-CoA  (cytosol)
   Genes: NZ_CP016211_1_11580693_11578555 or NZ_CP016211_1_3588381_3586222
   KEGG R04812; MetaNetX MNXR109136

47. 3alpha,7alpha,12alpha,24-tetrahydroxy-5beta-cholestanoyl-CoA:NAD+ oxidoreductase (rxn15495_c0), EC 1.1.1.35
   NAD + (24R,25R)-3alpha,7alpha,12alpha,24-Tetrahydroxy-5beta-cholestan-26- oyl-CoA <-> H+ + NADH + 3alpha,7alpha,12alpha-Trihydroxy-5beta-24-oxocholestanoyl-CoA  (cytosol)
   Genes: NZ_CP016211_1_11580693_11578555 or NZ_CP016211_1_3588381_3586222

48. 11-Deoxycortisol delta5-delat4-isomerase (rxn03317_c0), EC 1.1.1.145
   H+ + NADH + Cortodoxone <-> NAD + 17alpha,21-Dihydroxypregnenolone  (cytosol)
   KEGG R04849; MetaNetX MNXR109163

49. 11-Deoxycortisol delta5-delat4-isomerase (rxn03319_c0), EC 1.1.1.145
   H+ + NADPH + Cortodoxone <-> NADP + 17alpha,21-Dihydroxypregnenolone  (cytosol)

50. (3S)-3-Hydroxyacyl-CoA:NAD+ oxidoreductase (rxn03860_c0), EC 1.1.1.35
   NAD + (Hydroxymethylphenyl)succinyl-CoA <-> H+ + NADH + Benzoylsuccinyl-CoA  (cytosol)
   Genes: NZ_CP016211_1_11580693_11578555 or NZ_CP016211_1_3588381_3586222
   KEGG R05575; MetaNetX MNXR109693

51. (S)-3-hydroxyacyl-CoA:NAD+ oxidoreductase (rxn04750_c0), EC 1.1.1.35
   H+ + NADH + 3-Oxoadipyl-CoA -> NAD + (3S)-3-Hydroxyadipyl-CoA  (cytosol)
   Genes: NZ_CP016211_1_11580693_11578555 or NZ_CP016211_1_3588381_3586222
   KEGG R06941; MetaNetX MNXR100555

52. 3-hydroxy-5-methylhex-4-enoyl-CoA:NAD+ oxidoreductase (rxn07883_c0), EC 1.1.1.35
   NAD + 3-Hydroxy-5-methylhex-4-enoyl-CoA <-> H+ + NADH + 5-Methyl-3-oxo-4-hexenoyl-CoA  (cytosol)
   Genes: NZ_CP016211_1_11580693_11578555 or NZ_CP016211_1_3588381_3586222
   KEGG R08094; MetaNetX MNXR111673

53. 3-hydroxyacyl-CoA dehydrogenase (3-oxooctadecanoyl-CoA) (rxn08700_c0), EC 1.1.1.35
   NAD + (S)-3-Hydroxyoctadecanoyl-CoA -> H+ + NADH + 3-Oxostearoyl-CoA  (cytosol)
   Genes: NZ_CP016211_1_11580693_11578555 or NZ_CP016211_1_3588381_3586222

54. 3-ketoacyl-CoA thiolase (rxn08767_c0), EC 2.3.1.16
   CoA + 3-Oxostearoyl-CoA -> H+ + Acetyl-CoA + Palmitoyl-CoA  (cytosol)
   Genes: NZ_CP016211_1_11582027_11580759 or NZ_CP016211_1_11746263_11747450

55. 3-Hydroxy-2-methylpropanoate:NAD+ oxidoreductase (rxn15510_c0), EC 1.1.1.35
   NAD + (2R)-3-hydroxy-2-methylpropanoate <-> H+ + NADH + (2S)-2-methyl-3-oxopropanoate  (cytosol)
   Genes: NZ_CP016211_1_11580693_11578555 or NZ_CP016211_1_3588381_3586222

Genes: NZ_CP016211_1_11582027_11580759, NZ_CP016211_1_11746263_11747450, NZ_CP016211_1_11580693_11578555, NZ_CP016211_1_3588381_3586222